L-histidine biosynthesis in Vagococcus fluvialis bH819

Class: Amino-acid biosynthesis. Proteins placed by automatic annotation (unreviewed entries).

Sub-pathway: L-histidine from 5-phospho-alpha-D-ribose 1-diphosphate
Step 8 of 9: histidinol-phosphatase (EC 3.1.3.15). Genes: FM121_11180 (A0A1X6WQW0)
  L-histidinol phosphate + H2O = L-histidinol + phosphate [RHEA:14465]
